A KEGG organism pathway
Organism: Thalassomonas haliotis (Prokaryotes > Bacteria > other Gammaproteobacteria > Thalassomonas)
The steps and any description are KEGG's general ones. This genome's genes are matched to them by orthology.

[Reactions]
5-Oxopentanoate <=> Glutarate. 5-Oxopentanoate + NAD+ + H2O <=> Glutarate + NADH + H+ (R02401, EC 1.2.1.20). Catalysed by succinate-semialdehyde dehydrogenase / glutarate-semialdehyde dehydrogenase: H3N35_05340.
Glutarate => Glutaryl-CoA. Glutarate + Succinyl-CoA <=> Glutaryl-CoA + Succinate (R13035, EC 2.8.3.-). Catalysed by glutaryl-CoA transferase: H3N35_13045.
Glutaryl-CoA => Crotonoyl-CoA. Glutaryl-CoA + Electron-transferring flavoprotein <=> Crotonoyl-CoA + Reduced electron-transferring flavoprotein + CO2 (R02488, EC 1.3.8.6). Catalysed by glutaryl-CoA dehydrogenase: H3N35_24105.
Crotonoyl-CoA => (S)-3-Hydroxybutanoyl-CoA. (S)-3-Hydroxybutanoyl-CoA <=> Crotonoyl-CoA + H2O (R03026, EC 4.2.1.17). Catalysed by 3-hydroxyacyl-CoA dehydrogenase / enoyl-CoA hydratase / 3-hydroxybutyryl-CoA epimerase: fadJ (H3N35_07730), H3N35_08840; 3-hydroxyacyl-CoA dehydrogenase / enoyl-CoA hydratase / 3-hydroxybutyryl-CoA epimerase / enoyl-CoA isomerase: fadB (H3N35_23040).
(S)-3-Hydroxybutanoyl-CoA <=> Acetoacetyl-CoA. (S)-3-Hydroxybutanoyl-CoA + NAD+ <=> Acetoacetyl-CoA + NADH + H+ (R01975, EC 1.1.1.35). Catalysed by 3-hydroxyacyl-CoA dehydrogenase / enoyl-CoA hydratase / 3-hydroxybutyryl-CoA epimerase: fadJ, H3N35_08840; 3-hydroxyacyl-CoA dehydrogenase / enoyl-CoA hydratase / 3-hydroxybutyryl-CoA epimerase / enoyl-CoA isomerase: fadB.
Acetoacetyl-CoA => Acetyl-CoA. 2 Acetyl-CoA <=> CoA + Acetoacetyl-CoA (R00238, EC 2.3.1.9). Catalysed by acetyl-CoA C-acetyltransferase: H3N35_08835, H3N35_16620.
(R)-2-Hydroxyglutarate <=> 2-Oxoglutarate (R13036, EC 1.1.-.-). Catalysed by (R)-2-hydroxyglutarate dehydrogenase: H3N35_14320.
[Dihydrolipoyllysine-residue succinyltransferase] S-glutaryldihydrolipoyllysine => Glutaryl-CoA. Glutaryl-CoA + Enzyme N6-(dihydrolipoyl)lysine <=> CoA + [Dihydrolipoyllysine-residue succinyltransferase] S-glutaryldihydrolipoyllysine (R02571, EC 2.3.1.61). Catalysed by 2-oxoglutarate dehydrogenase E2 component (dihydrolipoamide succinyltransferase): odhB (H3N35_18815).
Enzyme N6-(dihydrolipoyl)lysine => Enzyme N6-(lipoyl)lysine. Enzyme N6-(dihydrolipoyl)lysine + NAD+ <=> Enzyme N6-(lipoyl)lysine + NADH + H+ (R07618, EC 1.8.1.4). Catalysed by dihydrolipoyl dehydrogenase: H3N35_08215, lpdA (H3N35_23775).

The pathway described above: Lysine degradation - Thalassomonas haliotis
KEGG pathway that00310
Class: Metabolism > Amino acid metabolism
